A KEGG organism pathway
Organism: Actinokineospora auranticolor (Prokaryotes > Bacteria > Actinomycetota > Actinokineospora)
Genes are placed on KEGG's reference pathway by orthology. The organism may not use every step.
Only part of this genome's gene assignments is listed here.

Genes:
prcA (V5P93_002890): proteasome alpha subunit [K03432; EC 3.4.25.1]
prcB (V5P93_002889): proteasome beta subunit [K03433; EC 3.4.25.1]
arc (V5P93_002884): proteasome-associated ATPase [K13527]

Name of this pathway: Proteasome - Actinokineospora auranticolor
KEGG pathway aaur03050
Class: Genetic Information Processing > Folding, sorting and degradation
